Organism: Gottfriedia solisilvae. Proteins placed by automatic annotation (unreviewed entries).

Member: preQ1 synthase (EC 1.7.1.13). Genes: queF (GCM10007380_35700, A0A8J3F4P4)
  7-aminomethyl-7-carbaguanine + 2 NADP(+) = 7-cyano-7-carbaguanine + 2 NADPH + 3 H(+) [RHEA:13409]
Member: tRNA-guanosine(34) preQ1 transglycosylase (EC 2.4.2.29). Genes: tgt (GCM10007380_03350, A0A8J3EWL3)
  7-aminomethyl-7-carbaguanine + guanosine(34) in tRNA = 7-aminomethyl-7-carbaguanosine(34) in tRNA + guanine [RHEA:24104]
Member: S-adenosylmethionine:tRNA ribosyltransferase-isomerase (EC 2.4.99.17). Genes: queA (GCM10007380_03340, A0A8J3AEH4)
  7-aminomethyl-7-carbaguanosine(34) in tRNA + S-adenosyl-L-methionine = epoxyqueuosine(34) in tRNA + adenine + L-methionine + 2 H(+) [RHEA:32155]

Pathway: tRNA-queuosine biosynthesis (trna modification) in Gottfriedia solisilvae.
